DUMP biosynthesis in Bifidobacterium criceti

Class: Pyrimidine metabolism. Proteins placed by automatic annotation (unreviewed entries).

Sub-pathway: dUMP from dCTP
Step 1 of 1: dCTP deaminase (dUMP-forming) (EC 3.5.4.30). Genes: dcd (B1526_0044, A0A2A2EJ29)
  dCTP + 2 H2O = dUMP + NH4(+) + diphosphate [RHEA:19205]

Sub-pathway: dUMP from dCTP (dUTP route)
Step 2 of 2: dUTP diphosphatase (EC 3.6.1.23). Genes: dut (B1526_1595, A0A2A2EDU9)
  dUTP + H2O = dUMP + diphosphate + H(+) [RHEA:10248]
